MapMan bin: RNA processing > RNA 3'-end processing > mRNA polyadenylation > Cleavage Factor I (CF-Im) complex > component CPFS6/CFIm68
Species: Setaria viridis
Database: MapMan bin assignment (PLAZA 5.0)
Identifier: 16.3.1.4.2
Parent bin: RNA processing > RNA 3'-end processing > mRNA polyadenylation > Cleavage Factor I (CF-Im) complex

Genes assigned to this bin (1):
- LOC117859612 (uncharacterized LOC117859612)
